# Steroid degradation - Roseateles amylovorans
KEGG pathway roi00984
Organism: Roseateles amylovorans (Prokaryotes > Bacteria > Betaproteobacteria > Roseateles)
The steps and any description are KEGG's general ones. This genome's genes are matched to them by orthology.
Only part of this genome's gene assignments is listed here.
Class: Metabolism > Xenobiotics biodegradation and metabolism

## Reactions
3-[(3aS,4S,5R,7aS)-5-Hydroxy-7a-methyl-1-oxooctahydro-1H-inden-4-yl]-3-oxopropanoyl-CoA => Acetyl-CoA + (3aS,4S,5R,7aS)-5-Hydroxy-7a-methyl-1-oxooctahydro-1H-indene-4-carboxyl-CoA. 3-[(3aS,4S,5R,7aS)-5-Hydroxy-7a-methyl-1-oxooctahydro-1H-inden-4-yl]-3-oxopropanoyl-CoA + CoA <=> (3aS,4S,5R,7aS)-5-Hydroxy-7a-methyl-1-oxooctahydro-1H-indene-4-carboxyl-CoA + Acetyl-CoA (R13479, EC 2.3.1.16). Catalysed by acetyl-CoA acyltransferase: N4261_19595, N4261_20390.
9-Carboxy-6-methyl-3,7-dioxononanoyl-CoA => Acetyl-CoA + 7-Carboxy-4-methyl-5-oxoheptanoyl-CoA. 9-Carboxy-6-methyl-3,7-dioxononanoyl-CoA + CoA <=> 7-Carboxy-4-methyl-5-oxoheptanoyl-CoA + Acetyl-CoA (R13483, EC 2.3.1.16). Catalysed by acetyl-CoA acyltransferase: N4261_19595, N4261_20390.
3,24-Dioxocholest-4-en-26-oyl-CoA => Propanoyl-CoA + 3-Oxochol-4-en-24-oyl-CoA. 3,24-Dioxocholest-4-en-26-oyl-CoA + CoA <=> 3-Oxochol-4-en-24-oyl-CoA + Propanoyl-CoA (R13467, EC 2.3.1.16). Catalysed by acetyl-CoA acyltransferase: N4261_19595, N4261_20390.
3,22-Dioxochol-4-en-24-oyl-CoA => Acetyl-CoA + 3-Oxopregnene-20-carboxyl-CoA. 3,22-Dioxochol-4-en-24-oyl-CoA + CoA <=> 3-Oxopregnene-20-carboxyl-CoA + Acetyl-CoA (R13471, EC 2.3.1.16). Catalysed by acetyl-CoA acyltransferase: N4261_19595, N4261_20390.
